Pathway: Lysine biosynthesis - Janibacter terrae
KEGG pathway jtr00300
Organism: Janibacter terrae (Prokaryotes > Bacteria > Actinomycetota > Janibacter)
Derived from the reference map by orthology, which does not show that the pathway is active here.
Only part of this genome's gene assignments is listed here.
Class: Metabolism > Amino acid metabolism

Lysine biosynthesis, succinyl-DAP pathway, aspartate => lysine (module M00016, complete in this genome):
(1) L-Aspartate => 4-Phospho-L-aspartate. Reaction R00480.
(2) 4-Phospho-L-aspartate => L-Aspartate 4-semialdehyde. L-Aspartate 4-semialdehyde + Orthophosphate + NADP+ <=> 4-Phospho-L-aspartate + NADPH + H+ (R02291, EC 1.2.1.11). Catalysed by aspartate-semialdehyde dehydrogenase: V3C34_17120.
(3) L-Aspartate 4-semialdehyde => (2S,4S)-4-Hydroxy-2,3,4,5-tetrahydrodipicolinate. L-Aspartate 4-semialdehyde + Pyruvate <=> (2S,4S)-4-Hydroxy-2,3,4,5-tetrahydrodipicolinate + H2O (R10147, EC 4.3.3.7). Catalysed by 4-hydroxy-tetrahydrodipicolinate synthase: V3C34_16405.
(4) (2S,4S)-4-Hydroxy-2,3,4,5-tetrahydrodipicolinate => 2,3,4,5-Tetrahydrodipicolinate. 2,3,4,5-Tetrahydrodipicolinate + NAD+ + H2O <=> (2S,4S)-4-Hydroxy-2,3,4,5-tetrahydrodipicolinate + NADH + H+ (R04198, EC 1.17.1.8). Catalysed by 4-hydroxy-tetrahydrodipicolinate reductase: dapB (V3C34_13390). Alternatively: 2,3,4,5-Tetrahydrodipicolinate + NADP+ + H2O <=> (2S,4S)-4-Hydroxy-2,3,4,5-tetrahydrodipicolinate + NADPH + H+ (R04199, EC 1.17.1.8). Catalysed by 4-hydroxy-tetrahydrodipicolinate reductase: dapB.
(5) 2,3,4,5-Tetrahydrodipicolinate => N-Succinyl-2-L-amino-6-oxoheptanedioate. Succinyl-CoA + 2,3,4,5-Tetrahydrodipicolinate + H2O <=> CoA + N-Succinyl-2-L-amino-6-oxoheptanedioate (R04365, EC 2.3.1.117). Catalysed by 2,3,4,5-tetrahydropyridine-2,6-dicarboxylate N-succinyltransferase: dapD (V3C34_06375).
(6) N-Succinyl-2-L-amino-6-oxoheptanedioate <=> N-Succinyl-LL-2,6-diaminoheptanedioate. N-Succinyl-LL-2,6-diaminoheptanedioate + 2-Oxoglutarate <=> N-Succinyl-2-L-amino-6-oxoheptanedioate + L-Glutamate (R04475, EC 2.6.1.17). Catalysed by acetylornithine/N-succinyldiaminopimelate aminotransferase: V3C34_12075.
(7) N-Succinyl-LL-2,6-diaminoheptanedioate => LL-2,6-Diaminoheptanedioate. N-Succinyl-LL-2,6-diaminoheptanedioate + H2O <=> Succinate + LL-2,6-Diaminoheptanedioate (R02734, EC 3.5.1.18). Catalysed by succinyl-diaminopimelate desuccinylase: dapE (V3C34_06385).
(8) LL-2,6-Diaminoheptanedioate <=> meso-2,6-Diaminoheptanedioate (R02735, EC 5.1.1.7). Catalysed by diaminopimelate epimerase: dapF (V3C34_13165).
(9) meso-2,6-Diaminoheptanedioate => L-Lysine. meso-2,6-Diaminoheptanedioate <=> L-Lysine + CO2 (R00451, EC 4.1.1.20). Catalysed by diaminopimelate decarboxylase: lysA (V3C34_07150).

Further reactions:
- UDP-N-acetylmuramoyl-L-alanyl-gamma-D-glutamyl-meso-2,6-diaminopimelate => UDP-N-acetylmuramoyl-L-alanyl-D-glutamyl-6-carboxy-L-lysyl-D-alanyl-D-alanine. ATP + UDP-N-acetylmuramoyl-L-alanyl-gamma-D-glutamyl-meso-2,6-diaminopimelate + D-Alanyl-D-alanine <=> ADP + Orthophosphate + UDP-N-acetylmuramoyl-L-alanyl-D-glutamyl-6-carboxy-L-lysyl-D-alanyl-D-alanine (R04617, EC 6.3.2.10). Catalysed by UDP-N-acetylmuramoyl-tripeptide--D-alanyl-D-alanine ligase: murF (V3C34_08630).

Modules complete in this genome:
- Lysine biosynthesis, succinyl-DAP pathway, aspartate => lysine (M00016)
